A KEGG organism pathway
Organism: Aliarcobacter cryaerophilus (Prokaryotes > Bacteria > Campylobacterota > Aliarcobacter)
Projected from a reference pathway through KEGG orthologs, so not all of it need apply to this organism.

## Reactions
UDP-N-acetyl-alpha-D-glucosamine => UDP-N-acetyl-3-(1-carboxyvinyl)-D-glucosamine. Phosphoenolpyruvate + UDP-N-acetyl-alpha-D-glucosamine <=> UDP-N-acetyl-3-(1-carboxyvinyl)-D-glucosamine + Orthophosphate (R00660, EC 2.5.1.7). Catalysed by UDP-N-acetylglucosamine 1-carboxyvinyltransferase: murA (ACRYA_0512).
UDP-N-acetyl-3-(1-carboxyvinyl)-D-glucosamine => UDP-N-acetylmuramate. UDP-N-acetylmuramate + NAD+ <=> UDP-N-acetyl-3-(1-carboxyvinyl)-D-glucosamine + NADH + H+ (R03191, EC 1.3.1.98). Catalysed by UDP-N-acetylmuramate dehydrogenase: murB (ACRYA_0116).
UDP-N-acetylmuramate => UDP-N-acetylmuramoyl-L-alanine. ATP + UDP-N-acetylmuramate + L-Alanine <=> ADP + Orthophosphate + UDP-N-acetylmuramoyl-L-alanine (R03193, EC 6.3.2.8). Catalysed by UDP-N-acetylmuramate--alanine ligase: murC (ACRYA_0186).
UDP-N-acetylmuramoyl-L-alanine => UDP-N-acetylmuramoyl-L-alanyl-D-glutamate. ATP + UDP-N-acetylmuramoyl-L-alanine + D-Glutamate <=> ADP + Orthophosphate + UDP-N-acetylmuramoyl-L-alanyl-D-glutamate (R02783, EC 6.3.2.9). Catalysed by UDP-N-acetylmuramoylalanine--D-glutamate ligase: murD (ACRYA_0428).
UDP-N-acetylmuramoyl-L-alanyl-gamma-D-glutamyl-L-lysine + D-Alanyl-D-alanine => UDPMurNAc(oyl-L-Ala-D-gamma-Glu-L-Lys-D-Ala-D-Ala). ATP + UDP-N-acetylmuramoyl-L-alanyl-gamma-D-glutamyl-L-lysine + D-Alanyl-D-alanine <=> ADP + Orthophosphate + UDPMurNAc(oyl-L-Ala-D-gamma-Glu-L-Lys-D-Ala-D-Ala) (R04573, EC 6.3.2.10). Catalysed by UDP-N-acetylmuramoyl-tripeptide--D-alanyl-D-alanine ligase: murF (ACRYA_0624).
UDPMurNAc(oyl-L-Ala-D-gamma-Glu-L-Lys-D-Ala-D-Ala) + di-trans,poly-cis-Undecaprenyl phosphate => MurAc(oyl-L-Ala-D-gamma-Glu-L-Lys-D-Ala-D-Ala)-diphospho-undecaprenol. UDPMurNAc(oyl-L-Ala-D-gamma-Glu-L-Lys-D-Ala-D-Ala) + di-trans,poly-cis-Undecaprenyl phosphate <=> UMP + MurAc(oyl-L-Ala-D-gamma-Glu-L-Lys-D-Ala-D-Ala)-diphospho-undecaprenol (R05629, EC 2.7.8.13). Catalysed by phospho-N-acetylmuramoyl-pentapeptide-transferase: mraY (ACRYA_0427).
MurAc(oyl-L-Ala-D-gamma-Glu-L-Lys-D-Ala-D-Ala)-diphospho-undecaprenol => Undecaprenyl-diphospho-N-acetylmuramoyl-(N-acetylglucosamine)-L-alanyl-gamma-D-glutamyl-L-lysyl-D-alanyl-D-alanine. MurAc(oyl-L-Ala-D-gamma-Glu-L-Lys-D-Ala-D-Ala)-diphospho-undecaprenol + UDP-N-acetyl-alpha-D-glucosamine <=> Undecaprenyl-diphospho-N-acetylmuramoyl-(N-acetylglucosamine)-L-alanyl-gamma-D-glutamyl-L-lysyl-D-alanyl-D-alanine + UDP (R05662, EC 2.4.1.227). Catalysed by UDP-N-acetylglucosamine--N-acetylmuramyl-(pentapeptide) pyrophosphoryl-undecaprenol N-acetylglucosamine transferase: murG (ACRYA_1361).
UDP-N-acetylmuramoyl-L-alanyl-D-glutamate => UDP-N-acetylmuramoyl-L-alanyl-gamma-D-glutamyl-meso-2,6-diaminopimelate. ATP + UDP-N-acetylmuramoyl-L-alanyl-D-glutamate + meso-2,6-Diaminoheptanedioate <=> ADP + Orthophosphate + UDP-N-acetylmuramoyl-L-alanyl-gamma-D-glutamyl-meso-2,6-diaminopimelate (R02788, EC 6.3.2.13). Catalysed by UDP-N-acetylmuramoyl-L-alanyl-D-glutamate--2,6-diaminopimelate ligase: murE (ACRYA_1463).
UDP-N-acetylmuramoyl-L-alanyl-gamma-D-glutamyl-meso-2,6-diaminopimelate + D-Alanyl-D-alanine => UDP-N-acetylmuramoyl-L-alanyl-D-glutamyl-6-carboxy-L-lysyl-D-alanyl-D-alanine. ATP + UDP-N-acetylmuramoyl-L-alanyl-gamma-D-glutamyl-meso-2,6-diaminopimelate + D-Alanyl-D-alanine <=> ADP + Orthophosphate + UDP-N-acetylmuramoyl-L-alanyl-D-glutamyl-6-carboxy-L-lysyl-D-alanyl-D-alanine (R04617, EC 6.3.2.10). Catalysed by UDP-N-acetylmuramoyl-tripeptide--D-alanyl-D-alanine ligase: murF.
UDP-N-acetylmuramoyl-L-alanyl-D-glutamyl-6-carboxy-L-lysyl-D-alanyl-D-alanine + di-trans,poly-cis-Undecaprenyl phosphate => Undecaprenyl-diphospho-N-acetylmuramoyl-L-alanyl-D-glutamyl-meso-2,6-diaminopimeloyl-D-alanyl-D-alanine. UDP-N-acetylmuramoyl-L-alanyl-D-glutamyl-6-carboxy-L-lysyl-D-alanyl-D-alanine + di-trans,poly-cis-Undecaprenyl phosphate <=> UMP + Undecaprenyl-diphospho-N-acetylmuramoyl-L-alanyl-D-glutamyl-meso-2,6-diaminopimeloyl-D-alanyl-D-alanine (R05630, EC 2.7.8.13). Catalysed by phospho-N-acetylmuramoyl-pentapeptide-transferase: mraY.
Undecaprenyl-diphospho-N-acetylmuramoyl-L-alanyl-D-glutamyl-meso-2,6-diaminopimeloyl-D-alanyl-D-alanine => Undecaprenyl-diphospho-N-acetylmuramoyl-(N-acetylglucosamine)-L-alanyl-D-glutamyl-meso-2,6-diaminopimeloyl-D-alanyl-D-alanine. Undecaprenyl-diphospho-N-acetylmuramoyl-L-alanyl-D-glutamyl-meso-2,6-diaminopimeloyl-D-alanyl-D-alanine + UDP-N-acetyl-alpha-D-glucosamine <=> Undecaprenyl-diphospho-N-acetylmuramoyl-(N-acetylglucosamine)-L-alanyl-D-glutamyl-meso-2,6-diaminopimeloyl-D-alanyl-D-alanine + UDP (R05032, EC 2.4.1.227). Catalysed by UDP-N-acetylglucosamine--N-acetylmuramyl-(pentapeptide) pyrophosphoryl-undecaprenol N-acetylglucosamine transferase: murG.
UDP-N-acetyl-3-(1-carboxyvinyl)-D-glucosamine => UDP-N-acetylmuramate. UDP-N-acetylmuramate + NADP+ <=> UDP-N-acetyl-3-(1-carboxyvinyl)-D-glucosamine + NADPH + H+ (R03192, EC 1.3.1.98). Catalysed by UDP-N-acetylmuramate dehydrogenase: murB.
D-Alanine <=> D-Alanyl-D-alanine. ATP + 2 D-Alanine <=> ADP + Orthophosphate + D-Alanyl-D-alanine (R01150, EC 6.3.2.4). Catalysed by D-alanine-D-alanine ligase: ddlA (ACRYA_0622), ACRYA_a0049, ACRYA_a0070.
trans,trans-Farnesyl diphosphate => di-trans,poly-cis-Undecaprenyl diphosphate. trans,trans-Farnesyl diphosphate + 8 Isopentenyl diphosphate <=> di-trans,poly-cis-Undecaprenyl diphosphate + 8 Diphosphate (R06447, EC 2.5.1.31). Catalysed by undecaprenyl diphosphate synthase: ispU (ACRYA_0165).
di-trans,poly-cis-Undecaprenyl diphosphate => di-trans,poly-cis-Undecaprenyl phosphate. di-trans,poly-cis-Undecaprenyl diphosphate + H2O <=> di-trans,poly-cis-Undecaprenyl phosphate + Orthophosphate (R05627, EC 3.6.1.27). Catalysed by undecaprenyl-diphosphatase: bacA (ACRYA_1362).

## Other genes on the map
pbpA (ACRYA_0424): penicillin-binding protein 1A [K05366; EC 2.4.99.28, 3.4.16.4]
mrdA (ACRYA_1238): penicillin-binding protein 2 [K05515; EC 3.4.16.4]
ftsI (ACRYA_1359): cell division protein FtsI / penicillin-binding protein [K03587; EC 3.4.16.4]
ACRYA_1319: D-alanyl-D-alanine carboxypeptidase, peptidase S11 family [K07258; EC 3.4.16.4]
ACRYA_1883: D-alanyl-D-alanine carboxypeptidase, peptidase S11 family [K07258; EC 3.4.16.4]

Name of this pathway: Peptidoglycan biosynthesis - Aliarcobacter cryaerophilus
KEGG pathway acre00550
Class: Metabolism > Glycan biosynthesis and metabolism
